Pathway: Homologous recombination - Ruminococcus sp. SR1/5
KEGG pathway rum03440
Organism: Ruminococcus sp. SR1/5 (Prokaryotes > Bacteria > Clostridia > Ruminococcus)
Genes are placed on KEGG's reference pathway by orthology. The organism may not use every step.
Only part of this genome's gene assignments is listed here.
Class: Genetic Information Processing > Replication and repair

Genes:
  CK1_18850: polyribonucleotide nucleotidyltransferase [K00962; EC 2.7.7.8]
  CK1_36340: primary replicative DNA helicase [K02314; EC 5.6.2.3]
  CK1_23800: phage DNA replication protein (predicted replicative helicase loader) [K02315]
  CK1_18320: DNA primase [K02316; EC 2.7.7.101]
  CK1_28210: DNA polymerase III, beta subunit [K02338; EC 2.7.7.7]
  CK1_39520: DNA polymerase III, delta subunit [K02340; EC 2.7.7.7]
  CK1_28540: hypothetical protein [K02341; EC 2.7.7.7]
  CK1_17210: DNA polymerase III, subunits gamma and tau [K02343; EC 2.7.7.7]
  CK1_03130: single stranded DNA-binding protein (ssb) [K03111]
  CK1_10160: single stranded DNA-binding protein (ssb) [K03111]
  CK1_30150: single-strand binding protein [K03111]
  CK1_36390: single-strand binding protein [K03111]
  CK1_03290: Topoisomerase IA [K03169; EC 5.6.2.1]
  CK1_17900: Topoisomerase IA [K03169; EC 5.6.2.1]
  CK1_34160: DNA topoisomerase III, bacteria and conjugative plasmid [K03169; EC 5.6.2.1]
  CK1_20490: exonuclease SbcD [K03547]
  CK1_07480: Holliday junction resolvasome, DNA-binding subunit [K03550]
  CK1_07490: Holliday junction DNA helicase, RuvB subunit [K03551; EC 5.6.2.4]
  CK1_33750: protein RecA [K03553]
  CK1_33760: Uncharacterized protein conserved in bacteria [K03565]
  CK1_10200: ATP-dependent exoDNAse (exonuclease V), alpha subunit-helicase superfamily I member [K03581; EC 3.1.11.5]
  CK1_26900: helicase, putative, RecD/TraA family [K03581; EC 3.1.11.5]
  CK1_39390: helicase, putative, RecD/TraA family [K03581; EC 3.1.11.5]
  CK1_18950: DNA replication and repair protein RecO [K03584]
  CK1_02010: DNA replication and repair protein RecN [K03631]
  CK1_20540: ATP-dependent DNA helicase, RecQ-like [K03654; EC 5.6.2.4]
  CK1_07690: ATP-dependent DNA helicase RecG [K03655; EC 5.6.2.4]
  CK1_22210: Superfamily I DNA and RNA helicases [K03657; EC 5.6.2.4]
  CK1_07880: Penicillin-binding protein-related factor A, putative recombinase [K03700]
  CK1_14250: Penicillin-binding protein-related factor A, putative recombinase [K03700]
  CK1_00520: DNA polymerase III catalytic subunit, PolC type [K03763; EC 2.7.7.7]
  CK1_22750: replication restart DNA helicase PriA [K04066; EC 5.6.2.4]
  CK1_17230: recombination protein RecR [K06187]
  CK1_36670: ATP-dependent exoDNAse (exonuclease V) beta subunit (contains helicase and exonuclease domains) [K16898; EC 5.6.2.4, 3.1.-.-]
  CK1_36690: ATP-dependent nuclease, subunit B [K16899; EC 5.6.2.4, 3.1.-.-]
